Target: SF3B3
Organism: Homo sapiens
Evidence: text mining, prediction, high-throughput screens or automatic expansion of pathway diagrams; not curated as such by hand
Identifier: Q15393
Protein name: Splicing factor 3B subunit 3

Text-mined or predicted regulation:
1. Transcription factors without a cited paper, each regulates transcription of SF3B3: ATF2, E2F7, GLYR1, KMT2B, NFATC1, SMAD5 [ReMap, DoRothEA confidence D]; CEBPA, E2F1, E2F4, EGR1, GATA2, TFAP2C [PAZAR, DoRothEA confidence D]; CTCF [ARACNe-GTEx, PAZAR, DoRothEA confidence D]; ETS1 [JASPAR, ReMap, DoRothEA confidence C]; TAF1, YY1 [ENCODE-proximal]